A KEGG organism pathway
Organism: Thalassoglobus polymorphus (Prokaryotes > Bacteria > Planctomycetota > Thalassoglobus)
The steps and any description are KEGG's general ones. This genome's genes are matched to them by orthology.

Reaction sequence 1:
1. L-Aspartate => 4-Phospho-L-aspartate. ATP + L-Aspartate <=> ADP + 4-Phospho-L-aspartate (R00480, EC 2.7.2.4). Catalysed by aspartate kinase: lysC (Mal48_48980).
2. 4-Phospho-L-aspartate => L-Aspartate 4-semialdehyde. L-Aspartate 4-semialdehyde + Orthophosphate + NADP+ <=> 4-Phospho-L-aspartate + NADPH + H+ (R02291, EC 1.2.1.11). Catalysed by aspartate-semialdehyde dehydrogenase: asd (Mal48_31120).
3. L-Aspartate 4-semialdehyde => (2S,4S)-4-Hydroxy-2,3,4,5-tetrahydrodipicolinate. L-Aspartate 4-semialdehyde + Pyruvate <=> (2S,4S)-4-Hydroxy-2,3,4,5-tetrahydrodipicolinate + H2O (R10147, EC 4.3.3.7). Catalysed by 4-hydroxy-tetrahydrodipicolinate synthase: dapA_1 (Mal48_13310), dapA_3 (Mal48_28000), yagE_2 (Mal48_34850), dapA_4 (Mal48_37490).
4. (2S,4S)-4-Hydroxy-2,3,4,5-tetrahydrodipicolinate => 2,3,4,5-Tetrahydrodipicolinate. 2,3,4,5-Tetrahydrodipicolinate + NAD+ + H2O <=> (2S,4S)-4-Hydroxy-2,3,4,5-tetrahydrodipicolinate + NADH + H+ (R04198, EC 1.17.1.8). Catalysed by 4-hydroxy-tetrahydrodipicolinate reductase: dapB (Mal48_46220). Alternatively: 2,3,4,5-Tetrahydrodipicolinate + NADP+ + H2O <=> (2S,4S)-4-Hydroxy-2,3,4,5-tetrahydrodipicolinate + NADPH + H+ (R04199, EC 1.17.1.8). Catalysed by 4-hydroxy-tetrahydrodipicolinate reductase: dapB.
5. 2,3,4,5-Tetrahydrodipicolinate <=> LL-2,6-Diaminoheptanedioate. LL-2,6-Diaminoheptanedioate + 2-Oxoglutarate <=> 2,3,4,5-Tetrahydrodipicolinate + L-Glutamate + H2O (R07613, EC 2.6.1.83). Catalysed by LL-diaminopimelate aminotransferase: dapL (Mal48_43200).
6. LL-2,6-Diaminoheptanedioate <=> meso-2,6-Diaminoheptanedioate (R02735, EC 5.1.1.7). Catalysed by diaminopimelate epimerase: dapF (Mal48_05870).
7. meso-2,6-Diaminoheptanedioate => L-Lysine. meso-2,6-Diaminoheptanedioate <=> L-Lysine + CO2 (R00451, EC 4.1.1.20). Catalysed by diaminopimelate decarboxylase: lysA (Mal48_35190).

Further reactions:
  2-Oxoadipate <=> L-2-Aminoadipate. L-2-Aminoadipate + 2-Oxoglutarate <=> 2-Oxoadipate + L-Glutamate (R01939, EC 2.6.1.39). Catalysed by 2-aminoadipate transaminase: lysN (Mal48_37190).
  N-Succinyl-2-L-amino-6-oxoheptanedioate <=> N-Succinyl-LL-2,6-diaminoheptanedioate. N-Succinyl-LL-2,6-diaminoheptanedioate + 2-Oxoglutarate <=> N-Succinyl-2-L-amino-6-oxoheptanedioate + L-Glutamate (R04475, EC 2.6.1.17). Catalysed by acetylornithine/N-succinyldiaminopimelate aminotransferase: argD_1 (Mal48_17540).
  meso-2,6-Diaminoheptanedioate => UDP-N-acetylmuramoyl-L-alanyl-gamma-D-glutamyl-meso-2,6-diaminopimelate. ATP + UDP-N-acetylmuramoyl-L-alanyl-D-glutamate + meso-2,6-Diaminoheptanedioate <=> ADP + Orthophosphate + UDP-N-acetylmuramoyl-L-alanyl-gamma-D-glutamyl-meso-2,6-diaminopimelate (R02788, EC 6.3.2.13). Catalysed by UDP-N-acetylmuramoyl-L-alanyl-D-glutamate--2,6-diaminopimelate ligase: murE (Mal48_27120).
  UDP-N-acetylmuramoyl-L-alanyl-gamma-D-glutamyl-meso-2,6-diaminopimelate => UDP-N-acetylmuramoyl-L-alanyl-D-glutamyl-6-carboxy-L-lysyl-D-alanyl-D-alanine. ATP + UDP-N-acetylmuramoyl-L-alanyl-gamma-D-glutamyl-meso-2,6-diaminopimelate + D-Alanyl-D-alanine <=> ADP + Orthophosphate + UDP-N-acetylmuramoyl-L-alanyl-D-glutamyl-6-carboxy-L-lysyl-D-alanyl-D-alanine (R04617, EC 6.3.2.10). Catalysed by UDP-N-acetylmuramoyl-tripeptide--D-alanyl-D-alanine ligase: murF (Mal48_27110).
  L-Homoserine <=> L-Aspartate 4-semialdehyde. L-Homoserine + NAD+ <=> L-Aspartate 4-semialdehyde + NADH + H+ (R01773, EC 1.1.1.3). Catalysed by homoserine dehydrogenase: hom (Mal48_21260).
  L-Homoserine <=> L-Aspartate 4-semialdehyde. L-Homoserine + NADP+ <=> L-Aspartate 4-semialdehyde + NADPH + H+ (R01775, EC 1.1.1.3). Catalysed by homoserine dehydrogenase: hom.

This pathway is Lysine biosynthesis - Thalassoglobus polymorphus.
KEGG pathway tpol00300
Class: Metabolism > Amino acid metabolism

Modules complete in this genome:
  Lysine biosynthesis, DAP aminotransferase pathway, aspartate => lysine (M00527)
